Pathway: Glycerolipid metabolism - Myxocyprinus asiaticus (Chinese sucker)
KEGG pathway masi00561
Organism: Myxocyprinus asiaticus (Chinese sucker) (Eukaryotes > Animals > Fishes > Cypriniformes)
The steps and any description are KEGG's general ones. This genome's genes are matched to them by orthology.
Class: Metabolism > Lipid metabolism

Triacylglycerol biosynthesis (module M00089, complete in this genome):
1) sn-Glycerol 3-phosphate => 1-Acyl-sn-glycerol 3-phosphate. sn-Glycerol 3-phosphate + Acyl-CoA <=> 1-Acyl-sn-glycerol 3-phosphate + CoA (R00851, EC 2.3.1.15). Catalysed by glycerol-3-phosphate O-acyltransferase 1/2: 127414665, 127423248, 127426878; glycerol-3-phosphate O-acyltransferase 3/4: 127414690, 127424308, 127428881, 127430430, 127431149, gpat4 (127432702), 127433416.
2) 1-Acyl-sn-glycerol 3-phosphate => Phosphatidate. Phosphatidate + CoA <=> 1-Acyl-sn-glycerol 3-phosphate + Acyl-CoA (R02241, EC 2.3.1.51). Catalysed by lysophosphatidate acyltransferase: 127428637, 127430990; lysocardiolipin and lysophospholipid acyltransferase: 127414021; lysophospholipid acyltransferase 1/2: mboat2b (127410160), 127411261, 127416490, 127452501, 127454391, mboat2a (127455513); lysophosphatidic acid acyltransferase / lysophosphatidylinositol acyltransferase: 127412024, 127413896, 127444040, agpat3 (127445529); lysophosphatidiate acyltransferase: 127412315, 127413941.
3) Phosphatidate => 1,2-Diacyl-sn-glycerol. Phosphatidate + H2O <=> 1,2-Diacyl-sn-glycerol + Orthophosphate (R02239, EC 3.1.3.4). Catalysed by phospholipid phosphatase: 127410396, 127415931, plpp1b (127423879), plpp1a (127432777), 127433479, 127438576, 127439311, 127440687, 127440860, 127442160, 127450652, 127451647; phosphatidate phosphatase LPIN: lpin1b (127409616), 127411411, 127441026, lpin2 (127443094), zgc:123305 (127445896), 127449620, 127455043, lpin1a (127455462); diacylglycerol diphosphate phosphatase / phosphatidate phosphatase: 127412050, plpp4 (127413628), 127432854, 127433659.
4) 1,2-Diacyl-sn-glycerol => Triacylglycerol. Triacylglycerol + CoA <=> 1,2-Diacyl-sn-glycerol + Acyl-CoA (R02251, EC 2.3.1.20). Catalysed by diacylglycerol O-acyltransferase 1: 127420668, dgat1a (127425237), dgat1b (127452824); diacylglycerol O-acyltransferase 2: 127429735, 127432910, 127433001, 127434001.

Acylglycerol degradation (module M00098, complete in this genome):
1) Triacylglycerol => 1,2-Diacyl-sn-glycerol. Triacylglycerol + H2O <=> 1,2-Diacyl-sn-glycerol + Fatty acid (R02250, EC 3.1.1.3). Catalysed by bile salt-stimulated lipase: 127428620, 127431191; patatin-like phospholipase domain-containing protein 3: 127435257, 127435650, 127436898; pancreatic lipase-related protein 1: 127411851; patatin-like phospholipase domain-containing protein 2: pnpla2 (127435748), 127437191; hepatic triacylglycerol lipase: 127435669, 127437161, lipca (127447682); endothelial lipase: lipg (127415321), 127424376.
2) 1,2-Diacyl-sn-glycerol => 1-Acylglycerol. 1,2-Diacyl-sn-glycerol + H2O <=> 1-Acylglycerol + Fatty acid (R02687, EC 3.1.1.3). Catalysed by bile salt-stimulated lipase: 127428620, 127431191; patatin-like phospholipase domain-containing protein 3: 127435257, 127435650, 127436898; pancreatic lipase-related protein 1: 127411851; patatin-like phospholipase domain-containing protein 2: pnpla2, 127437191; hepatic triacylglycerol lipase: 127435669, 127437161, lipca; endothelial lipase: lipg, 127424376.
3) 1-Acylglycerol => Glycerol. 1-Acylglycerol + H2O <=> Glycerol + Fatty acid (R01351, EC 3.1.1.23). Catalysed by acylglycerol lipase: mgll (127414893), 127424701; abhydrolase domain-containing protein 16A: 127452605, abhd16a (127454332).

Further reactions:
* Glycerol => sn-Glycerol 3-phosphate. ATP + Glycerol <=> ADP + sn-Glycerol 3-phosphate (R00847, EC 2.7.1.30). Catalysed by glycerol kinase: gk (127443700).
* 1-Acylglycerol => 1-Acyl-sn-glycerol 3-phosphate. ATP + 1-Acylglycerol <=> ADP + 1-Acyl-sn-glycerol 3-phosphate (R02757, EC 2.7.1.94). Catalysed by acylglycerol kinase: agk (127416689), 127455667.
* 1-Acylglycerol => 1,2-Diacyl-sn-glycerol. Acyl-CoA + 1-Acylglycerol <=> CoA + 1,2-Diacyl-sn-glycerol (R03755, EC 2.3.1.22). Catalysed by 2-acylglycerol O-acyltransferase 2: 127419333, mogat3a (127419836), 127432913, mogat2 (127434003); DGAT1/2-independent enzyme synthesizing storage lipids: 127440475, 127442372.
* 1,2-Diacyl-sn-glycerol => Phosphatidate. ATP + 1,2-Diacyl-sn-glycerol <=> ADP + Phosphatidate (R02240, EC 2.7.1.107). Catalysed by diacylglycerol kinase (ATP): 127413415, 127416662, 127417595, 127418667, 127420447, 127422580, 127429919, 127434820, 127435992, 127436753, 127437582, 127440018, 127440773, 127445750, dgkh (127447034), 127447091, 127448307, 127448554, dgke (127449013), si:dkey-172j4.3 (127455137).
* Digalactosyl-diacylglycerol => 1,2-Diacyl-3-beta-D-galactosyl-sn-glycerol. Digalactosyl-diacylglycerol + H2O <=> 1,2-Diacyl-3-beta-D-galactosyl-sn-glycerol + D-Galactose (R04470, EC 3.2.1.22). Catalysed by alpha-galactosidase: gla (127412979).
* Triacylglycerol => Fatty acid + 1,2-Diacyl-sn-glycerol. Glycerol + Fatty acid <=> Triacylglycerol (R01350, EC 3.1.1.34). Catalysed by lipoprotein lipase: 127437929, lpl2a (127439043), 127439070, 127441440, 127442516.
* 1-Acylglycerol => 1,2-Diacyl-sn-glycerol. 2,3-Dehydroacyl-CoA + 1-Acylglycerol <=> CoA + 1,2-Diacyl-sn-glycerol (R03756, EC 2.3.1.22). Catalysed by 2-acylglycerol O-acyltransferase 2: 127419333, mogat3a, 127432913, mogat2; DGAT1/2-independent enzyme synthesizing storage lipids: 127440475, 127442372.
* Glycerone => Glycerone phosphate. ATP + Glycerone <=> ADP + Glycerone phosphate (R01011, EC 2.7.1.29). Catalysed by triose/dihydroxyacetone kinase / FAD-AMP lyase (cyclizing): tkfc (127414297).
* Glycerol <=> D-Glyceraldehyde. Glycerol + NAD+ <=> D-Glyceraldehyde + NADH + H+ (R01036, EC 1.1.1.21). Catalysed by aldehyde reductase: 127434852, 127436921.
* D-Glyceraldehyde <=> D-Glycerate. D-Glyceraldehyde + NAD+ + H2O <=> D-Glycerate + NADH + H+ (R01752, EC 1.2.1.3). Catalysed by aldehyde dehydrogenase (NAD+): aldh3a2a (127422570), 127429187, aldh3a1 (127429738), 127431038, aldh2.2 (127435818), 127449938, aldh16a1 (127451346); aldehyde dehydrogenase family 9 member A1: 127414608, 127424099, 127441089, aldh9a1b (127442640); aldehyde dehydrogenase family 7 member A1: aldh7a1 (127432454).
* D-Glycerate => 2-Phospho-D-glycerate. D-Glycerate + ATP <=> 2-Phospho-D-glycerate + ADP (R08572, EC 2.7.1.165). Catalysed by glycerate 2-kinase: glyctk (127449112).
* Glycerol <=> D-Glyceraldehyde. Glycerol + NADP+ <=> D-Glyceraldehyde + NADPH + H+ (R01041, EC 1.1.1.2, 1.1.1.21). Catalysed by alcohol dehydrogenase (NADP+): akr1a1a (127418094), akr1a1b (127446668), 127449462; aldehyde reductase: 127434852, 127436921.

Modules complete in this genome:
* Acylglycerol degradation (M00098)
* Triacylglycerol biosynthesis (M00089)
